EMBL GEMs Desulfovibrio litoralis DSM 11393: Fatty acid activation
Organism: Desulfovibrio litoralis DSM 11393
3 reactions and 2 genes.
The model file names no subsystems; reactions are grouped by the subsystem or pathway that their identifiers have in BiGG, VMH, KEGG or MetaCyc, so a group may be only a fragment of its pathway.

- ATP + CoA + Hexadecanoate (n-C16:0) => AMP + Palmitoyl-CoA (n-C16:0CoA) + Diphosphate in the cytosol. Fatty acid  CoA ligase  hexadecanoate (EC 6.2.1.3), encoded by WP_072696094.1 or WP_072696628.1.
- ATP + CoA + Hexadecenoate (n-C16:1) => AMP + Hexadecenoyl-CoA (n-C16:1CoA) + Diphosphate in the cytosol. Fatty acid  CoA ligase  hexadecenoate, encoded by WP_072696094.1 or WP_072696628.1.
- ATP + CoA + Octadecenoate (n-C18:1) => AMP + Octadecenoyl-CoA (n-C18:1CoA) + Diphosphate in the cytosol. Fatty acid  CoA ligase  octadecenoate, encoded by WP_072696094.1 or WP_072696628.1.